# Ribosome - Kitasatospora albolonga
KEGG pathway kab03010
Organism: Kitasatospora albolonga (Prokaryotes > Bacteria > Actinomycetota > Kitasatospora)
Projected from a reference pathway through KEGG orthologs, so not all of it need apply to this organism.
Class: Genetic Information Processing > Translation

[Genes]
- B7C62_03385: 16S ribosomal RNA [K01977]
- B7C62_05775: 16S ribosomal RNA [K01977]
- B7C62_11920: 16S ribosomal RNA [K01977]
- B7C62_14255: 16S ribosomal RNA [K01977]
- B7C62_18665: 16S ribosomal RNA [K01977]
- B7C62_27920: 16S ribosomal RNA [K01977]
- B7C62_03380: 23S ribosomal RNA [K01980]
- B7C62_05770: 23S ribosomal RNA [K01980]
- B7C62_11915: 23S ribosomal RNA [K01980]
- B7C62_14250: 23S ribosomal RNA [K01980]
- B7C62_18670: 23S ribosomal RNA [K01980]
- B7C62_27925: 23S ribosomal RNA [K01980]
- rrf (B7C62_03375): 5S ribosomal RNA [K01985]
- rrf (B7C62_05765): 5S ribosomal RNA [K01985]
- rrf (B7C62_11910): 5S ribosomal RNA [K01985]
- rrf (B7C62_14245): 5S ribosomal RNA [K01985]
- rrf (B7C62_18675): 5S ribosomal RNA [K01985]
- rrf (B7C62_27930): 5S ribosomal RNA [K01985]
- B7C62_06640: 30S ribosomal protein S1 [K02945]
- B7C62_27445: 30S ribosomal protein S2 [K02967]
- B7C62_22070: 30S ribosomal protein S3 [K02982]
- B7C62_04045: 30S ribosomal protein S4 [K02986]
- B7C62_22130: 30S ribosomal protein S5 [K02988]
- B7C62_17395: 30S ribosomal protein S6 [K02990]
- B7C62_21990: 30S ribosomal protein S7 [K02992]
- B7C62_22115: 30S ribosomal protein S8 [K02994]
- B7C62_22215: 30S ribosomal protein S9 [K02996]
- B7C62_22035: 30S ribosomal protein S10 [K02946]
- B7C62_22175: 30S ribosomal protein S11 [K02948]
- B7C62_21985: 30S ribosomal protein S12 [K02950]
- B7C62_22170: 30S ribosomal protein S13 [K02952]
- rpsN (B7C62_22105): 30S ribosomal protein S14 type Z [K02954]
- B7C62_34015: 30S ribosomal protein S14 [K02954]
- B7C62_27865: 30S ribosomal protein S15 [K02956]
- B7C62_27360: 30S ribosomal protein S16 [K02959]
- B7C62_22085: 30S ribosomal protein S17 [K02961]
- B7C62_17405: 30S ribosomal protein S18 [K02963]
- B7C62_33990: 30S ribosomal protein S18 [K02963]
- B7C62_22060: 30S ribosomal protein S19 [K02965]
- B7C62_09435: 30S ribosomal protein S20 [K02968]
- B7C62_21840: 50S ribosomal protein L1 [K02863]
- B7C62_22055: 50S ribosomal protein L2 [K02886]
- B7C62_22040: 50S ribosomal protein L3 [K02906]
- B7C62_22045: 50S ribosomal protein L4 [K02926]
- B7C62_22100: 50S ribosomal protein L5 [K02931]
- B7C62_22120: 50S ribosomal protein L6 [K02933]
- B7C62_17410: 50S ribosomal protein L9 [K02939]
- B7C62_21850: 50S ribosomal protein L10 [K02864]
- B7C62_21835: 50S ribosomal protein L11 [K02867]
- B7C62_21855: 50S ribosomal protein L7/L12 [K02935]
- B7C62_22210: 50S ribosomal protein L13 [K02871]
- B7C62_22090: 50S ribosomal protein L14 [K02874]
- B7C62_22140: 50S ribosomal protein L15 [K02876]
- B7C62_22075: 50S ribosomal protein L16 [K02878]
- B7C62_22185: 50S ribosomal protein L17 [K02879]
- B7C62_22125: 50S ribosomal protein L18 [K02881]
- B7C62_27380: 50S ribosomal protein L19 [K02884]
- B7C62_04650: 50S ribosomal protein L20 [K02887]
- B7C62_09615: 50S ribosomal protein L21 [K02888]
- B7C62_22065: 50S ribosomal protein L22 [K02890]
- B7C62_22050: 50S ribosomal protein L23 [K02892]
- B7C62_22095: 50S ribosomal protein L24 [K02895]
- B7C62_12635: 50S ribosomal protein L25/general stress protein Ctc [K02897]
- B7C62_09610: 50S ribosomal protein L27 [K02899]
- B7C62_27225: 50S ribosomal protein L28 [K02902]
- B7C62_34010: 50S ribosomal protein L28 [K02902]
- B7C62_22080: 50S ribosomal protein L29 [K02904]
- B7C62_22135: 50S ribosomal protein L30 [K02907]
- B7C62_00460: 50S ribosomal protein L31 [K02909]
- B7C62_25735: 50S ribosomal protein L31 [K02909]
- B7C62_34000: 50S ribosomal protein L31 [K02909]
- B7C62_27260: 50S ribosomal protein L32 [K02911]
- B7C62_34020: 50S ribosomal protein L32 [K02911]
- B7C62_00465: 50S ribosomal protein L33 [K02913]
- B7C62_21790: 50S ribosomal protein L33 [K02913]
- B7C62_34005: 50S ribosomal protein L33 [K02913]
- B7C62_17270: 50S ribosomal protein L34 [K02914]
- B7C62_04655: 50S ribosomal protein L35 [K02916]
- B7C62_22165: 50S ribosomal protein L36 [K02919]
